UDP-N-acetyl-alpha-D-glucosamine biosynthesis in Aeromicrobium choanae

Class: Nucleotide-sugar biosynthesis. Proteins placed by automatic annotation (unreviewed entries).

Sub-pathway: UDP-N-acetyl-alpha-D-glucosamine from N-acetyl-alpha-D-glucosamine 1-phosphate
Step 1 of 1: UDP-N-acetylglucosamine diphosphorylase (EC 2.7.7.23); glucosamine-1-phosphate N-acetyltransferase (EC 2.3.1.157). Genes: glmU (SAMN06295964_0810, A0A1T4YTQ3)
  N-acetyl-alpha-D-glucosamine 1-phosphate + UTP + H(+) = UDP-N-acetyl-alpha-D-glucosamine + diphosphate [RHEA:13509]
  alpha-D-glucosamine 1-phosphate + acetyl-CoA = N-acetyl-alpha-D-glucosamine 1-phosphate + CoA + H(+) [RHEA:13725]
